A KEGG organism pathway
Organism: Brochothrix thermosphacta (Prokaryotes > Bacteria > Bacilli > Brochothrix)
Derived from the reference map by orthology, which does not show that the pathway is active here.

[Reactions]
- 3-Oxopropanoate => Acetyl-CoA. 3-Oxopropanoate + CoA + NAD+ <=> Acetyl-CoA + CO2 + NADH + H+ (R00705, EC 1.2.1.18, 1.2.1.27). Catalysed by malonate-semialdehyde dehydrogenase (acetylating) / methylmalonate-semialdehyde dehydrogenase: mmsA (CNY62_11285).
- 3-Oxopropanoate => Acetyl-CoA. 3-Oxopropanoate + CoA + NADP+ <=> Acetyl-CoA + CO2 + NADPH + H+ (R00706, EC 1.2.1.18). Catalysed by malonate-semialdehyde dehydrogenase (acetylating) / methylmalonate-semialdehyde dehydrogenase: mmsA.
- beta-Alanine <=> 3-Oxopropanoate. beta-Alanine + 2-Oxoglutarate <=> 3-Oxopropanoate + L-Glutamate (R00908, EC 2.6.1.120). Catalysed by beta-alanine---2-oxoglutarate transaminase: CNY62_08870.
- 3-Aminopropanal => beta-Alanine. 3-Aminopropanal + NAD+ + H2O <=> beta-Alanine + NADH + H+ (R00904, EC 1.2.1.3). Catalysed by aldehyde dehydrogenase (NAD+): CNY62_03440, CNY62_05805.
- 4-Aminobutyraldehyde => 4-Aminobutanoate. 4-Aminobutyraldehyde + NAD+ + H2O <=> 4-Aminobutanoate + NADH + H+ (R02549, EC 1.2.1.3). Catalysed by aldehyde dehydrogenase (NAD+): CNY62_03440, CNY62_05805.

Name of this pathway: beta-Alanine metabolism - Brochothrix thermosphacta
KEGG pathway bths00410
Class: Metabolism > Metabolism of other amino acids
